Pathway: Other glycan degradation - Vibrio parahaemolyticus UCM-V493
KEGG pathway vph00511
Organism: Vibrio parahaemolyticus UCM-V493 (Prokaryotes > Bacteria > other Gammaproteobacteria > Vibrio)
Genes are placed on KEGG's reference pathway by orthology. The organism may not use every step.
Class: Metabolism > Glycan biosynthesis and metabolism

## Genes
- VPUCM_0838: Evolved beta-D-galactosidase, alpha subunit [K12111; EC 3.2.1.23]
- VPUCM_0837: Evolved beta-D-galactosidase, beta subunit [K12112]
- VPUCM_2469: Beta-hexosaminidase [K12373; EC 3.2.1.52]
- VPUCM_2576: Beta-N-acetylhexosaminidase, (GlcNAc)2 catabolism [K12373; EC 3.2.1.52]
- VPUCM_20341: Beta-mannosidase [K01192; EC 3.2.1.25]
